1-deoxy-D-xylulose 5-phosphate biosynthesis in Salipiger marinus

Class: Metabolic intermediate biosynthesis. Proteins placed by automatic annotation (unreviewed entries).

Sub-pathway: 1-deoxy-D-xylulose 5-phosphate from D-glyceraldehyde 3-phosphate and pyruvate
Step 1 of 1: 1-deoxy-D-xylulose-5-phosphate synthase (EC 2.2.1.7). Genes: dxs (SAMN04487993_1006135, A0A1G8LFP8)
  D-glyceraldehyde 3-phosphate + pyruvate + H(+) = 1-deoxy-D-xylulose 5-phosphate + CO2 [RHEA:12605]
